Protein homeostasis > ubiquitin-proteasome system > membrane-associated protein degradation > CDC48-NPL4-UFD1 chaperone complex > component NPL4
Durio zibethinus, MapMan bin assignment (PLAZA 5.0)

Identifier: 19.2.4.1.3
Parent bin: Protein homeostasis > ubiquitin-proteasome system > membrane-associated protein degradation > CDC48-NPL4-UFD1 chaperone complex

Genes assigned to this bin (4):
Duzib133G1404, Duzib147G1201, Duzib211G0215, Duzib211G0578
